Fatty acid beta-oxidation in Rosistilla carotiformis

Class: Lipid metabolism. Proteins placed by automatic annotation (unreviewed entries).

Member: 3-hydroxyacyl-CoA dehydrogenase (EC 1.1.1.35). Genes: fadJ (Poly24_39130, A0A518JXC2)
  a (3S)-3-hydroxyacyl-CoA + NAD(+) = a 3-oxoacyl-CoA + NADH + H(+) [RHEA:22432]
